Organism: Zoysia japonica ssp. nagirizaki
Source: MapMan bin assignment (PLAZA 5.0)

Genes assigned to this bin (2):
- Zjn_sc00067.1.g02290.1.am.mk
- Zjn_sc00200.1.g00030.1.am.mk

MapMan bin: Coenzyme metabolism > chlorophyll metabolism > chlorophyll biosynthesis > Mg-protoporphyrin IX O-methyltransferase (CHLM)
Identifier: 7.13.1.2
Parent bin: Coenzyme metabolism > chlorophyll metabolism > chlorophyll biosynthesis
